(R)-pantothenate biosynthesis in Mucilaginibacter mallensis

Class: Cofactor biosynthesis. Proteins placed by automatic annotation (unreviewed entries).

Sub-pathway: (R)-pantoate from 3-methyl-2-oxobutanoate
Step 1 of 2: 3-methyl-2-oxobutanoate hydroxymethyltransferase (EC 2.1.2.11). Genes: panB (SAMN05216490_0822, A0A1H1QPR5)
  (6R)-5,10-methylene-5,6,7,8-tetrahydrofolate + 3-methyl-2-oxobutanoate + H2O = 2-dehydropantoate + (6S)-5,6,7,8-tetrahydrofolate [RHEA:11824]
Step 2 of 2: 2-dehydropantoate 2-reductase (EC 1.1.1.169). Genes: SAMN05216490_4815 (A0A1H2CBE5)
  (R)-pantoate + NADP(+) = 2-dehydropantoate + NADPH + H(+) [RHEA:16233]

Sub-pathway: beta-alanine from L-aspartate
Step 1 of 1: aspartate 1-decarboxylase (EC 4.1.1.11). Genes: panD (SAMN05216490_0176, A0A1H1MW50)
  L-aspartate + H(+) = beta-alanine + CO2 [RHEA:19497]

Sub-pathway: (R)-pantothenate from (R)-pantoate and beta-alanine
Step 1 of 1: pantoate--beta-alanine ligase (AMP-forming) (EC 6.3.2.1). Genes: panC (SAMN05216490_0177, A0A1H1MWT6)
  (R)-pantoate + beta-alanine + ATP = (R)-pantothenate + AMP + diphosphate + H(+) [RHEA:10912]
